Organism: Streptomyces malaysiensis. Proteins placed by automatic annotation (unreviewed entries).

Sub-pathway: sirohydrochlorin from precorrin-2
Step 1 of 1: precorrin-2 dehydrogenase (EC 1.3.1.76). Genes: SMF913_27172 (A0A2J7YUK3)
  precorrin-2 + NAD(+) = sirohydrochlorin + NADH + 2 H(+) [RHEA:15613]

Pathway: siroheme biosynthesis (porphyrin-containing compound metabolism) in Streptomyces malaysiensis.
